A KEGG organism pathway
Organism: Chitinophaga sp. MD30 (Prokaryotes > Bacteria > Bacteroidota > Chitinophaga)
Genes are placed on KEGG's reference pathway by orthology. The organism may not use every step.

Genes
* CK934_21860: short-chain dehydrogenase/reductase [K04708; EC 1.1.1.102]
* CK934_09940: glucan endo-1,6-beta-glucosidase [K01201; EC 3.2.1.45]
* CK934_22005: glucosylceramidase [K01201; EC 3.2.1.45]
* CK934_04670: aminopeptidase [K01372; EC 3.4.22.40]
* CK934_24890: aminopeptidase [K01372; EC 3.4.22.40]
* hutH (CK934_12050): (GenBank) histidine ammonia-lyase [K01745; EC 4.3.1.3]

The pathway described above: Cornified envelope formation - Chitinophaga sp. MD30
KEGG pathway chim04382
Class: Organismal Systems > Development and regeneration
